Organism: Capsicum annuum

Inferred computationally, by protein orthology, from the curated rice pathway; names of forms and residue numbers follow that pathway's proteins.

Steps:

Step 1. sucrose+sucrose->1-kestotriose+beta-D-glucose
Equation: 2 Suc => 1-kestotriose + beta-D-glucose
Compartment: cytosol
Catalyst: Homologues of glycosyl hydrolases (LOC_OS02G01590.1), sucrose 1F-fructosyltransferase activity (EC 2.4.1.99)
Where:
  Suc = sucrose
  1-kestotriose = 1-kestose
  beta-D-glucose = D-glucopyranose
  Homologues of glycosyl hydrolases (LOC_OS02G01590.1) = any of T459_09149, T459_00544

Members (2): T459_00544, T459_09149

Name of the pathway: Fructan biosynthesis
Plant Reactome R-CAN-1119360; GO: fructan biosynthetic process (GO:0010146)

Parent pathway: Carbohydrate metabolism